Organism: Sulfidibacter corallicola. Proteins placed by automatic annotation (unreviewed entries).

Sub-pathway: CTP from cytidine
Step 1 of 3: uridine/cytidine kinase (EC 2.7.1.48). Genes: udk (J3U87_05735, A0A8A4TZM6)
  cytidine + ATP = CMP + ADP + H(+) [RHEA:24674]
  uridine + ATP = UMP + ADP + H(+) [RHEA:16825]

Pathway: CTP biosynthesis via salvage pathway (pyrimidine metabolism) in Sulfidibacter corallicola.
